Organism: Aquilegia coerulea. Proteins placed by automatic annotation (unreviewed entries).

Sub-pathway: L-valine from pyruvate
Step 1 of 4: acetolactate synthase (EC 2.2.1.6). Genes: AQUCO_01700376v1 (A0A2G5DMJ1), AQUCO_00600343v1 (A0A2G5EP84)
  2 pyruvate + H(+) = (2S)-2-acetolactate + CO2 [RHEA:25249]
Step 2 of 4: ketol-acid reductoisomerase (NADP(+)) (EC 1.1.1.86); ketol-acid reductoisomerase [NAD(P)(+)] (EC 1.1.1.383). Genes: AQUCO_08100009v1 (A0A2G5C7K7), AQUCO_05500005v1 (A0A2G5CGI8)
  (2R)-2,3-dihydroxy-3-methylbutanoate + NADP(+) = (2S)-2-acetolactate + NADPH + H(+) [RHEA:22068]
  (2R,3R)-2,3-dihydroxy-3-methylpentanoate + NADP(+) = (S)-2-ethyl-2-hydroxy-3-oxobutanoate + NADPH + H(+) [RHEA:13493]
Step 3 of 4: dihydroxy-acid dehydratase (EC 4.2.1.9). Genes: AQUCO_03400230v1 (A0A2G5CY72)
  (2R)-2,3-dihydroxy-3-methylbutanoate = 3-methyl-2-oxobutanoate + H2O [RHEA:24809]
  (2R,3R)-2,3-dihydroxy-3-methylpentanoate = (S)-3-methyl-2-oxopentanoate + H2O [RHEA:27694]

Not placed at a step:
Other members. Genes: AQUCO_08100009v1 (A0A2G5C7J9), AQUCO_00900251v1 (A0A2G5ECP9)

Pathway: L-valine biosynthesis (amino-acid biosynthesis) in Aquilegia coerulea.
